# DNA damage response > interstrand crosslink (ICL) repair > repair factor (SNM)

Organism: Carpinus fangiana
Source: MapMan bin assignment (PLAZA 5.0)

Genes assigned to this bin (1):
- Cfa007140

Identifier: 14.8.1
Parent bin: DNA damage response > interstrand crosslink (ICL) repair
